(R)-pantothenate biosynthesis in Porphyromonas cangingivalis

Class: Cofactor biosynthesis. Proteins placed by automatic annotation (unreviewed entries).

Sub-pathway: (R)-pantoate from 3-methyl-2-oxobutanoate
Step 1 of 2: 3-methyl-2-oxobutanoate hydroxymethyltransferase (EC 2.1.2.11). Genes: panB (HQ35_02185, A0A099WQH5)
  (6R)-5,10-methylene-5,6,7,8-tetrahydrofolate + 3-methyl-2-oxobutanoate + H2O = 2-dehydropantoate + (6S)-5,6,7,8-tetrahydrofolate [RHEA:11824]

Sub-pathway: beta-alanine from L-aspartate
Step 1 of 1: aspartate 1-decarboxylase (EC 4.1.1.11). Genes: panD (HQ35_00115, A0A099WRW1)
  L-aspartate + H(+) = beta-alanine + CO2 [RHEA:19497]

Sub-pathway: (R)-pantothenate from (R)-pantoate and beta-alanine
Step 1 of 1: pantoate--beta-alanine ligase (AMP-forming) (EC 6.3.2.1). Genes: panC (HQ35_02615, A0A0A2EU81)
  (R)-pantoate + beta-alanine + ATP = (R)-pantothenate + AMP + diphosphate + H(+) [RHEA:10912]
